7-cyano-7-deazaguanine biosynthesis in Flavobacterium laiguense

Class: Purine metabolism. Proteins placed by automatic annotation (unreviewed entries).

Member: 6-carboxytetrahydropterin synthase (EC 4.1.2.50). Genes: DB891_07370 (A0A2U1JYE7), DB891_00740 (A0A2U1K293)
  7,8-dihydroneopterin 3'-triphosphate + H2O = 6-carboxy-5,6,7,8-tetrahydropterin + triphosphate + acetaldehyde + 2 H(+) [RHEA:27966]
Member: 7-carboxy-7-deazaguanine synthase (EC 4.3.99.3). Genes: queE (DB891_16790, A0A2U1JLG5)
  6-carboxy-5,6,7,8-tetrahydropterin + H(+) = 7-carboxy-7-carbaguanine + NH4(+) [RHEA:27974]
